Organism: Lotus japonicus
Source: MapMan bin assignment (MapMan store resource 543)

Genes assigned to this bin (1):
- lotjagi6g1v0011500

MapMan bin: Chromatin organisation > post-translational histone modification > histone methylation > lysine methylation > class-I histone methyltransferase activities > PRC2 histone methylation complex > associated protein factors > chromatin-silencing modulator (BLI)
Identifier: 12.3.1.1.2.1.2.3
Parent bin: Chromatin organisation > post-translational histone modification > histone methylation > lysine methylation > class-I histone methyltransferase activities > PRC2 histone methylation complex > associated protein factors
